A KEGG organism pathway
Organism: Vibrio mediterranei (Prokaryotes > Bacteria > other Gammaproteobacteria > Vibrio)
Genes are placed on KEGG's reference pathway by orthology. The organism may not use every step.

[Reactions]
* Hydrogen selenide => Selenophosphoric acid. ATP + Hydrogen selenide + H2O <=> AMP + Selenophosphoric acid + Orthophosphate (R03595, EC 2.7.9.3). Catalysed by selenide, water dikinase: BSZ05_21295.
* Selenate => Adenylyl selenate. ATP + Selenate <=> Diphosphate + Adenylyl selenate (R04929, EC 2.7.7.4). Catalysed by sulfate adenylyltransferase subunit 1: BSZ05_08110; sulfate adenylyltransferase subunit 2: BSZ05_08105.
* L-Selenocysteine => L-Selenocystathionine. O-Phosphorylhomoserine + L-Selenocysteine <=> L-Selenocystathionine + Orthophosphate (R04944, EC 2.5.1.48). Catalysed by cystathionine gamma-synthase: BSZ05_04935.
* L-Selenocystathionine => Selenohomocysteine. L-Selenocystathionine + H2O <=> Selenohomocysteine + Ammonia + Pyruvate (R04941, EC 4.4.1.13). Catalysed by cysteine-S-conjugate beta-lyase: BSZ05_12855; cysteine-S-conjugate beta-lyase: BSZ05_02165, BSZ05_19795, BSZ05_23525.
* Selenohomocysteine => L-Selenomethionine. Selenohomocysteine + 5-Methyltetrahydropteroyltri-L-glutamate <=> L-Selenomethionine + Tetrahydropteroyltri-L-glutamate (R09365, EC 2.1.1.13, 2.1.1.14). Catalysed by 5-methyltetrahydrofolate--homocysteine methyltransferase: BSZ05_04225; 5-methyltetrahydropteroyltriglutamate--homocysteine methyltransferase: BSZ05_12560.
* L-Selenomethionine => Selenomethionyl-tRNA(Met). ATP + L-Selenomethionine + tRNA(Met) <=> AMP + Diphosphate + Selenomethionyl-tRNA(Met) (R04773, EC 6.1.1.10). Catalysed by methionyl-tRNA synthetase: metG (BSZ05_01400).
* L-Selenocysteine => L-Selenocystathionine. O-Succinyl-L-homoserine + L-Selenocysteine <=> L-Selenocystathionine + Succinate (R04946, EC 2.5.1.48). Catalysed by cystathionine gamma-synthase: BSZ05_04935.
* Selenate => Selenite. Selenite + H2O + Ferricytochrome c <=> Selenate + Ferrocytochrome c (R07229, EC 1.97.1.9). Catalysed by putative selenate reductase: BSZ05_21645; putative selenate reductase molybdopterin-binding subunit: BSZ05_21625; putative selenate reductase FAD-binding subunit: BSZ05_21620.
* Selenite => Hydrogen selenide. Hydrogen selenide + 3 NADP+ + 3 H2O <=> Selenite + 3 NADPH + 5 H+ (R03596, EC 1.8.1.9). Catalysed by thioredoxin reductase (NADPH): BSZ05_15895.
* Methylselenic acid => Methaneselenol. 2 NADPH + 2 H+ + Methylselenic acid <=> 2 NADP+ + 2 H2O + Methaneselenol (R09372, EC 1.8.1.9). Catalysed by thioredoxin reductase (NADPH): BSZ05_15895.

This pathway is Selenocompound metabolism - Vibrio mediterranei.
KEGG pathway vsh00450
Class: Metabolism > Metabolism of other amino acids
